Pathway: beta-Alanine metabolism - Pandoraea pulmonicola
KEGG pathway ppul00410
Organism: Pandoraea pulmonicola (Prokaryotes > Bacteria > Betaproteobacteria > Pandoraea)
The steps and any description are KEGG's general ones. This genome's genes are matched to them by orthology.
Class: Metabolism > Metabolism of other amino acids

Reactions
Propenoyl-CoA <=> 3-Hydroxypropionyl-CoA. 3-Hydroxypropionyl-CoA <=> Propenoyl-CoA + H2O (R03045, EC 4.2.1.17). Catalysed by enoyl-CoA hydratase: RO07_05720.
3-Oxopropanoate => Acetyl-CoA. 3-Oxopropanoate + CoA + NAD+ <=> Acetyl-CoA + CO2 + NADH + H+ (R00705, EC 1.2.1.18, 1.2.1.27). Catalysed by malonate-semialdehyde dehydrogenase (acetylating) / methylmalonate-semialdehyde dehydrogenase: RO07_04600, RO07_08310, RO07_09870.
3-Oxopropanoate => Acetyl-CoA. 3-Oxopropanoate + CoA + NADP+ <=> Acetyl-CoA + CO2 + NADPH + H+ (R00706, EC 1.2.1.18). Catalysed by malonate-semialdehyde dehydrogenase (acetylating) / methylmalonate-semialdehyde dehydrogenase: RO07_04600, RO07_08310, RO07_09870.
3-Oxopropanoate <=> beta-Alanine. L-Alanine + 3-Oxopropanoate <=> Pyruvate + beta-Alanine (R00907, EC 2.6.1.18). Catalysed by beta-alanine--pyruvate transaminase: RO07_09865.
beta-Alanine => Pantothenate. ATP + (R)-Pantoate + beta-Alanine <=> AMP + Diphosphate + Pantothenate (R02473, EC 6.3.2.1). Catalysed by pantoate--beta-alanine ligase: RO07_15285.
L-Aspartate => beta-Alanine. L-Aspartate <=> beta-Alanine + CO2 (R00489, EC 4.1.1.11). Catalysed by aspartate 1-decarboxylase: RO07_15280.
Malonyl-CoA => Acetyl-CoA. Malonyl-CoA <=> Acetyl-CoA + CO2 (R00233, EC 4.1.1.9). Catalysed by malonyl-CoA decarboxylase: RO07_15020.
3-Ureidopropionate <=> beta-Alanine. 3-Ureidopropionate + H2O <=> beta-Alanine + CO2 + Ammonia (R00905, EC 3.5.1.6). Catalysed by beta-ureidopropionase / N-carbamoyl-L-amino-acid hydrolase: RO07_09065, RO07_11520, RO07_17150.
3-Aminopropanal => beta-Alanine. 3-Aminopropanal + NAD+ + H2O <=> beta-Alanine + NADH + H+ (R00904, EC 1.2.1.3). Catalysed by aldehyde dehydrogenase (NAD+): RO07_00865, RO07_15425, RO07_20170.
4-Aminobutyraldehyde => 4-Aminobutanoate. 4-Aminobutyraldehyde + NAD+ + H2O <=> 4-Aminobutanoate + NADH + H+ (R02549, EC 1.2.1.3). Catalysed by aldehyde dehydrogenase (NAD+): RO07_00865, RO07_15425, RO07_20170.

Compounds on the reference map, across all species
Acetyl-CoA; L-Aspartate; Malonyl-CoA; beta-Alanine; Propanoyl-CoA; Uracil; L-Histidine; 3-Oxopropanoate; Spermidine; 4-Aminobutanoate; Malonate; Carnosine; 5,6-Dihydrouracil; 4-Aminobutyraldehyde; Spermine; Propynoate; Pantothenate; Propenoyl-CoA; 1,3-Diaminopropane; 3-Hydroxypropanoate; N-Acetyl-beta-alanine; beta-Alanyl-N(pi)-methyl-L-histidine; beta-Alanyl-CoA; 3-Ureidopropionate; D-4'-Phosphopantothenate; Quinolinate; beta-Alanyl-L-arginine; beta-Alanyl-L-lysine; 3-Aminopropanal; 3-Hydroxypropionyl-CoA; beta-Nitropropanoate; 3-Aminopropiononitrile

Related pathways
Fatty acid biosynthesis; Pyrimidine metabolism; Alanine, aspartate and glutamate metabolism; Arginine and proline metabolism; Cyanoamino acid metabolism; Propanoate metabolism; Pantothenate and CoA biosynthesis
